Butanoate metabolism in Micromonospora lupini str Lupac 08
Subsystem of EMBL GEMs Micromonospora lupini str Lupac 08, a genome-scale metabolic model of Micromonospora lupini str Lupac 08. It holds 4 reactions and 4 genes.
The model file names no subsystems; reactions are grouped by the subsystem or pathway that their identifiers have in BiGG, VMH, KEGG or MetaCyc, so a group may be only a fragment of its pathway.

1. R R  butanediol dehydrogenase, EC 1.1.1.4
   NAD+ + R R 2 3 Butanediol <-> H+ + NADH + R Acetoin  (cytosol)
   Genes: WP_007459155.1

2. Acetoin dehydrogenase, EC 1.1.1.303
   NAD+ + R Acetoin -> H+ + NADH + Diacetyl  (cytosol)
   Genes: WP_007453515.1

3. Acetoin dehydrogenase
   NADP+ + R Acetoin -> H+ + NADPH + Diacetyl  (cytosol)
   Genes: WP_007453515.1

4. HCO3 equilibration reaction, EC 4.2.1.1
   CO2 + H2O <-> H+ + Bicarbonate  (cytosol)
   Genes: WP_007454929.1 or WP_007459664.1 (can also be spontaneous)

Genes: WP_007453515.1, WP_007459155.1, WP_007454929.1, WP_007459664.1